Vitamins and Cofactor Biosynthesis in Loktanella fryxellensis DSM 16213
Subsystem of EMBL GEMs Loktanella fryxellensis DSM 16213, a genome-scale metabolic model of Loktanella fryxellensis DSM 16213. It holds 6 reactions and 4 genes.
The model file names no subsystems; reactions are grouped by the subsystem or pathway that their identifiers have in BiGG, VMH, KEGG or MetaCyc, so a group may be only a fragment of its pathway.

1. Acyl Carrier Protein Synthase (ACPS), EC 3.6.1.-
   Coenzyme A + H2O => 2 H+ + Pantetheine 4'-phosphate + Adenosine 3',5'-bisphosphate  (cytosol)
   Genes: WP_089901874.1

2. Oxygen Independent coproporphyrinogen-III oxidase (CPPPGOAN2)
   2 S-Adenosyl-L-methionine + Coproporphyrinogen III + 2 Nicotinamide adenine dinucleotide phosphate - reduced + 2 Ferredoxin (oxidized form 4:2) => 2 CO2 + 2 5'-Deoxyadenosine + 2 H+ + 2 L-Methionine + 2 Nicotinamide adenine dinucleotide phosphate + Protoporphyrinogen IX + 2 Ferredoxin (reduced form 4:2)  (cytosol)
   Genes: WP_089902071.1

3. Hydroxymethylpyrimidine kinase (CTP) (HMPK2)
   4-Amino-5-hydroxymethyl-2-methylpyrimidine + CTP => 4-Amino-2-methyl-5-phosphomethylpyrimidine + CDP + H+  (cytosol)
   Genes: WP_089905278.1

4. Hydroxymethylpyrimidine kinase (UTP) (HMPK3)
   4-Amino-5-hydroxymethyl-2-methylpyrimidine + UTP => 4-Amino-2-methyl-5-phosphomethylpyrimidine + H+ + UDP  (cytosol)
   Genes: WP_089905278.1

5. Hydroxymethylpyrimidine kinase (GTP) (HMPK4)
   4-Amino-5-hydroxymethyl-2-methylpyrimidine + GTP => 4-Amino-2-methyl-5-phosphomethylpyrimidine + GDP + H+  (cytosol)
   Genes: WP_089905278.1

6. Phosphopantothenate-cysteine ligase (PPNCL), EC 6.3.2.5
   D-4'-Phosphopantothenate + CTP + L-Cysteine => N-((R)-4-Phosphopantothenoyl)-L-cysteine + CDP + H+ + Phosphate  (cytosol)
   Genes: WP_089901354.1

Genes: WP_089901874.1, WP_089902071.1, WP_089905278.1, WP_089901354.1